A KEGG organism pathway
Organism: Leminorella grimontii (Prokaryotes > Bacteria > Enterobacteria > Leminorella)
Projected from a reference pathway through KEGG orthologs, so not all of it need apply to this organism.
Only part of this genome's gene assignments is listed here.

## Interactions and regulation (reference wiring, genes placed by orthology)
* Key: -> activation, -| inhibition, => induced expression, =| repressed expression, --- binding, -+- dissociation, ..> indirect effect, -/- lost interaction, ... state change.
* sapA --- sapB
* sapD --- sapB
* sapF --- sapC
* lpxA -> KDO2-lipid A

## Genes
* lpxA (V8L73_03860): UDP-N-acetylglucosamine acyltransferase [K00677; EC 2.3.1.129]
* amiC (V8L73_03635): N-acetylmuramoyl-L-alanine amidase [K01448; EC 3.5.1.28]
* amiB (V8L73_16670): N-acetylmuramoyl-L-alanine amidase [K01448; EC 3.5.1.28]
* dsbA (V8L73_18665): protein dithiol oxidoreductase (disulfide-forming) [K03673; EC 1.8.4.15]
* eptA (V8L73_09715): lipid A ethanolaminephosphotransferase [K03760; EC 2.7.8.43]
* cpxA (V8L73_01300): two-component system, OmpR family, sensor histidine kinase CpxA [K07640; EC 2.7.13.3]
* pagP (V8L73_05490): lipid IVA palmitoyltransferase [K12973; EC 2.3.1.251]
* eptB (V8L73_08295): KDO II ethanolaminephosphotransferase [K12975; EC 2.7.8.42]
* sapA (V8L73_09305): cationic peptide transport system substrate-binding protein [K19226]
* sapB (V8L73_09300): cationic peptide transport system permease protein [K19227]
* sapC (V8L73_09295): cationic peptide transport system permease protein [K19228]
* sapD (V8L73_09290): cationic peptide transport system ATP-binding protein [K19229]
* sapF (V8L73_09285): cationic peptide transport system ATP-binding protein [K19230]

The pathway described above: Cationic antimicrobial peptide (CAMP) resistance - Leminorella grimontii
KEGG pathway lgb01503
Class: Human Diseases > Drug resistance: antimicrobial
